Pathway: Fructose and mannose metabolism - Pistacia vera (pistachio)
KEGG pathway pvy00051
Organism: Pistacia vera (pistachio) (Eukaryotes > Plants > Eudicots > Sumac family)
Genes are placed on KEGG's reference pathway by orthology. The organism may not use every step.
Class: Metabolism > Carbohydrate metabolism

GDP-Man biosynthesis, Man => GDP-Man (module M01015, complete in this genome):
(1) D-Mannose => D-Mannose 6-phosphate. ATP + D-Mannose <=> ADP + D-Mannose 6-phosphate (R01326, EC 2.7.1.1). Catalysed by hexokinase: 116104887, 116108526, 116113731, 116134170, 116134171, 116141851, 116142495.
(2) D-Mannose 6-phosphate <=> D-Mannose 1-phosphate (R01818, EC 5.4.2.8). Catalysed by phosphomannomutase: 116118195.
(3) D-Mannose 1-phosphate => GDP-mannose. GTP + D-Mannose 1-phosphate <=> Diphosphate + GDP-mannose (R00885, EC 2.7.7.13). Catalysed by mannose-1-phosphate guanylyltransferase: 116108811, 116114981, 116132472, 116143339.

GDP-L-Fuc biosynthesis, GDP-Man => GDP-L-Fuc (module M01016, complete in this genome):
(1) GDP-mannose => GDP-4-dehydro-6-deoxy-D-mannose. GDP-mannose <=> GDP-4-dehydro-6-deoxy-D-mannose + H2O (R00888, EC 4.2.1.47). Catalysed by GDPmannose 4,6-dehydratase: 116116551.
(2) GDP-4-dehydro-6-deoxy-D-mannose => GDP-L-fucose. GDP-L-fucose + NADP+ <=> GDP-4-dehydro-6-deoxy-D-mannose + NADPH + H+ (R05692, EC 1.1.1.271). Catalysed by GDP-L-fucose synthase: 116143708.

Further reactions:
* D-Fructose 6-phosphate <=> D-Mannose 6-phosphate. D-Mannose 6-phosphate <=> D-Fructose 6-phosphate (R00772, EC 5.3.1.8). Catalysed by mannose-6-phosphate isomerase: 116105985, 116139111.
* D-Fructose => D-Fructose 6-phosphate. ATP + D-Fructose <=> ADP + D-Fructose 6-phosphate (R00760, EC 2.7.1.1, 2.7.1.4). Catalysed by hexokinase: 116104887, 116108526, 116113731, 116134170, 116134171, 116141851, 116142495; fructokinase: 116117911, 116121898, 116121900, 116135378, 116145467.
* D-Fructose 6-phosphate => D-Fructose 1,6-bisphosphate. ATP + D-Fructose 6-phosphate <=> ADP + D-Fructose 1,6-bisphosphate (R00756, EC 2.7.1.11). Catalysed by 6-phosphofructokinase 1: 116105026, 116105048, 116121257, 116125285, 116125313, 116126160, 116133623, 116142381, 116144100, 116146183, 116146213.
* D-Fructose 1,6-bisphosphate => D-Fructose 6-phosphate. D-Fructose 1,6-bisphosphate + H2O <=> D-Fructose 6-phosphate + Orthophosphate (R00762, EC 3.1.3.11). Catalysed by fructose-1,6-bisphosphatase I: 116133698, 116142760, 116143386.
* D-Fructose 6-phosphate <=> D-Fructose 1,6-bisphosphate. Diphosphate + D-Fructose 6-phosphate <=> Orthophosphate + D-Fructose 1,6-bisphosphate (R00764, EC 2.7.1.90). Catalysed by diphosphate-dependent phosphofructokinase: 116128649, 116134789, 116137906.
* D-Fructose 1,6-bisphosphate <=> D-Glyceraldehyde 3-phosphate. D-Fructose 1,6-bisphosphate <=> Glycerone phosphate + D-Glyceraldehyde 3-phosphate (R01068, EC 4.1.2.13). Catalysed by fructose-bisphosphate aldolase, class I: 116111853, 116124014, 116130096, 116132314, 116133944.
* D-Glyceraldehyde 3-phosphate <=> Glycerone phosphate (R01015, EC 5.3.1.1). Catalysed by triosephosphate isomerase (TIM): 116114833, 116117743, 116118172, 116118403, 116146247, 116146256.
* beta-D-Fructose 2,6-bisphosphate => D-Fructose 6-phosphate. beta-D-Fructose 2,6-bisphosphate + H2O <=> D-Fructose 6-phosphate + Orthophosphate (R00763, EC 3.1.3.46). Catalysed by 6-phosphofructo-2-kinase / fructose-2,6-biphosphatase 3: 116130159.
* D-Fructose 1-phosphate <=> Glycerone phosphate + D-Glyceraldehyde (R02568, EC 4.1.2.13). Catalysed by fructose-bisphosphate aldolase, class I: 116111853, 116124014, 116130096, 116132314, 116133944.
* beta-D-Fructose 2,6-bisphosphate => beta-D-Fructose 6-phosphate. beta-D-Fructose 2,6-bisphosphate + H2O <=> beta-D-Fructose 6-phosphate + Orthophosphate (R02731, EC 3.1.3.46). Catalysed by 6-phosphofructo-2-kinase / fructose-2,6-biphosphatase 3: 116130159.
* 1,4-beta-D-Mannan => D-Mannose. 1,4-beta-D-Mannan + (n-1) H2O <=> n D-Mannose (R01332, EC 3.2.1.78). Catalysed by mannan endo-1,4-beta-mannosidase: 116111358, 116113008, 116124018, 116124069, 116127462, 116130657.
* ADP-mannose => D-Mannose 1-phosphate. ADP-mannose + H2O <=> AMP + D-Mannose 1-phosphate (R02677, EC 3.6.1.21). Catalysed by ADP-sugar diphosphatase: 116108948, 116116957.
* D-Sorbitol <=> D-Fructose. D-Sorbitol + NAD+ <=> D-Fructose + NADH + H+ (R00875, EC 1.1.1.14). Catalysed by L-iditol 2-dehydrogenase: 116138984, 116138987.
* alpha-D-Glucose <=> D-Fructose (R00878, EC 5.3.1.5). Catalysed by xylose isomerase: 116135546, 116140594.

Modules complete in this genome:
* Ascorbate biosynthesis, plants, fructose-6P => ascorbate (M00114)
* GDP-L-Fuc biosynthesis, GDP-Man => GDP-L-Fuc (M01016)
* GDP-Man biosynthesis, Man => GDP-Man (M01015)
* GDP-Man biosynthesis, Fru-6P => GDP-Man (M01000)
